# O-Antigen nucleotide sugar biosynthesis - Ferrigenium kumadai
KEGG pathway fku00541
Organism: Ferrigenium kumadai (Prokaryotes > Bacteria > Betaproteobacteria > Ferrigenium)
Derived from the reference map by orthology, which does not show that the pathway is active here.
Class: Metabolism > Glycan biosynthesis and metabolism

The O-antigen is a repetitive glycan polymer with a repeat unit of two to six sugar residues, and comprises the outermost and immunogenic domain of the lipopolysaccharide (map00540). Most of the sugar residues are derived from nucleotide sugars and the genes for their biosynthesis seem to be well conserved among Gram-negative bacterial species. They include UDP-sugars synthesized from Glc-1P via UDP-Glc or from GlcNAc-1P via UDP-GlcNAc, GDP-sugars synthesized from Fru-6P via GDP-Man, and dTDP-sugars and CDP-sugars synthesized from Glc-1P via dTDP-Glc and CDP-Glc, respectively. CMP-sugars are also synthesized from UDP-GlcNAc. The O-antigen nucleotide sugar biosynthesis genes often form gene clusters with glycosyltransferase genes and other processing genes such as for translocation and polymerization.

ADP-LDmanHep biosynthesis, sedoheptulose-7P => ADP-LDmanHep (module M00064, complete in this genome):
1. Sedoheptulose 7-phosphate <=> D-glycero-beta-D-manno-Heptose 7-phosphate (R05645, EC 5.3.1.28). Catalysed by D-sedoheptulose 7-phosphate isomerase: gmhA (FGKAn22_23970).
2. D-glycero-beta-D-manno-Heptose 7-phosphate => D-glycero-beta-D-manno-Heptose 1,7-bisphosphate. ATP + D-glycero-beta-D-manno-Heptose 7-phosphate <=> ADP + D-glycero-beta-D-manno-Heptose 1,7-bisphosphate (R05646, EC 2.7.1.167). Catalysed by D-glycero-beta-D-manno-heptose-7-phosphate kinase: waaE (FGKAn22_09600).
3. D-glycero-beta-D-manno-Heptose 1,7-bisphosphate => D-glycero-beta-D-manno-Heptose 1-phosphate. D-glycero-beta-D-manno-Heptose 1,7-bisphosphate + H2O <=> D-glycero-beta-D-manno-Heptose 1-phosphate + Orthophosphate (R05647, EC 3.1.3.82). Catalysed by D-glycero-D-manno-heptose 1,7-bisphosphate phosphatase: FGKAn22_19720.
4. D-glycero-beta-D-manno-Heptose 1-phosphate => ADP-D-glycero-beta-D-manno-heptose. ATP + D-glycero-beta-D-manno-Heptose 1-phosphate <=> Diphosphate + ADP-D-glycero-beta-D-manno-heptose (R05644, EC 2.7.7.70). Catalysed by D-glycero-beta-D-manno-heptose 1-phosphate adenylyltransferase: FGKAn22_23990.
5. ADP-D-glycero-beta-D-manno-heptose <=> ADP-L-glycero-beta-D-manno-heptose (R05176, EC 5.1.3.20). Catalysed by ADP-L-glycero-D-manno-heptose 6-epimerase: hldD (FGKAn22_09610).

CMP-KDO biosynthesis, ribulose-5P => CMP-KDO (module M00063, complete in this genome):
1. D-Ribulose 5-phosphate <=> D-Arabinose 5-phosphate. D-Arabinose 5-phosphate <=> D-Ribulose 5-phosphate (R01530, EC 5.3.1.13). Catalysed by arabinose-5-phosphate isomerase: FGKAn22_04180.
2. D-Arabinose 5-phosphate => 3-Deoxy-D-manno-octulosonate 8-phosphate. 3-Deoxy-D-manno-octulosonate 8-phosphate + Orthophosphate <=> Phosphoenolpyruvate + D-Arabinose 5-phosphate + H2O (R03254, EC 2.5.1.55). Catalysed by 2-dehydro-3-deoxyphosphooctonate aldolase (KDO 8-P synthase): kdsA (FGKAn22_09270).
3. 3-Deoxy-D-manno-octulosonate 8-phosphate => 3-Deoxy-D-manno-octulosonate. 3-Deoxy-D-manno-octulosonate 8-phosphate + H2O <=> 3-Deoxy-D-manno-octulosonate + Orthophosphate (R03350, EC 3.1.3.45). Catalysed by 3-deoxy-D-manno-octulosonate 8-phosphate phosphatase (KDO 8-P phosphatase): FGKAn22_04170.
4. 3-Deoxy-D-manno-octulosonate => CMP-3-deoxy-D-manno-octulosonate. CTP + 3-Deoxy-D-manno-octulosonate <=> Diphosphate + CMP-3-deoxy-D-manno-octulosonate (R03351, EC 2.7.7.38). Catalysed by 3-deoxy-manno-octulosonate cytidylyltransferase (CMP-KDO synthetase): kdsB (FGKAn22_09450).

dTDP-L-Rha biosynthesis, Glc-1P => dTDP-L-Rha (module M00793, complete in this genome):
1. D-Glucose 1-phosphate => dTDP-glucose. dTTP + D-Glucose 1-phosphate <=> Diphosphate + dTDP-glucose (R02328, EC 2.7.7.24). Catalysed by glucose-1-phosphate thymidylyltransferase: rfbA (FGKAn22_23600).
2. dTDP-glucose => dTDP-4-oxo-6-deoxy-D-glucose. dTDP-glucose <=> dTDP-4-oxo-6-deoxy-D-glucose + H2O (R06513, EC 4.2.1.46). Catalysed by dTDP-glucose 4,6-dehydratase: rfbB-1 (FGKAn22_23610).
3. dTDP-4-oxo-6-deoxy-D-glucose <=> dTDP-4-dehydro-beta-L-rhamnose (R06514, EC 5.1.3.13). Catalysed by dTDP-4-dehydrorhamnose 3,5-epimerase: rmlC (FGKAn22_23590).
4. dTDP-4-dehydro-beta-L-rhamnose => dTDP-L-rhamnose. dTDP-L-rhamnose + NADP+ <=> dTDP-4-dehydro-beta-L-rhamnose + NADPH + H+ (R02777, EC 1.1.1.133). Catalysed by dTDP-4-dehydrorhamnose reductase: rfbD (FGKAn22_23580).

UDP-ManNAcA biosynthesis, UDP-GlcNAc => UDP-ManNAcA (module M01014, complete in this genome):
1. UDP-N-acetyl-alpha-D-glucosamine <=> UDP-N-acetyl-D-mannosamine (R00420, EC 5.1.3.14). Catalysed by UDP-N-acetylglucosamine 2-epimerase (non-hydrolysing): FGKAn22_23300.
2. UDP-N-acetyl-D-mannosamine => UDP-N-acetyl-D-mannosaminouronate. UDP-N-acetyl-D-mannosamine + 2 NAD+ + H2O <=> UDP-N-acetyl-D-mannosaminouronate + 2 NADH + 2 H+ (R03317, EC 1.1.1.336). Catalysed by UDP-N-acetyl-D-mannosaminuronic acid dehydrogenase: wecC (FGKAn22_23280).

CDP-Abe biosynthesis, Glc-1P => CDP-Abe (module M01030, partly present):
1. D-Glucose 1-phosphate <=> CDP-glucose. CTP + D-Glucose 1-phosphate <=> Diphosphate + CDP-glucose (R00956, EC 2.7.7.33). Catalysed by glucose-1-phosphate cytidylyltransferase: FGKAn22_23410.
2. CDP-glucose => CDP-4-dehydro-6-deoxy-D-glucose. CDP-glucose <=> CDP-4-dehydro-6-deoxy-D-glucose + H2O (R02426, EC 4.2.1.45). Catalysed by CDP-glucose 4,6-dehydratase: rfbG (FGKAn22_23400).
3. CDP-4-dehydro-6-deoxy-D-glucose => CDP-4-dehydro-3,6-dideoxy-D-glucose. CDP-4-dehydro-3,6-dideoxy-D-glucose + NAD+ + H2O <=> CDP-4-dehydro-6-deoxy-D-glucose + NADH + H+ (R03391, EC 1.17.1.1). Catalysed by CDP-4-dehydro-6-deoxyglucose reductase, E3: FGKAn22_02960. Alternatively: CDP-4-dehydro-3,6-dideoxy-D-glucose + NADP+ + H2O <=> CDP-4-dehydro-6-deoxy-D-glucose + NADPH + H+ (R03392, EC 1.17.1.1). Catalysed by CDP-4-dehydro-6-deoxyglucose reductase, E3: FGKAn22_02960.
4. CDP-4-dehydro-3,6-dideoxy-D-glucose => CDP-abequose. Reaction R08711. No gene is listed for this step.

Und-P-alpha-L-Ara4N biosynthesis, UDP-Glc => UDP-L-Ara4FN => Und-P-alpha-L-Ara4N (module M00761, partly present):
1. UDP-glucose => UDP-glucuronate. UDP-glucose + H2O + 2 NAD+ <=> UDP-glucuronate + 2 NADH + 2 H+ (R00286, EC 1.1.1.22). Catalysed by UDPglucose 6-dehydrogenase: FGKAn22_09160.
2. UDP-glucuronate => UDP-L-Ara4O. Reaction R07658. No gene is listed for this step.
3. UDP-L-Ara4O => UDP-L-Ara4N. Reaction R07659. No gene is listed for this step.
4. UDP-L-Ara4N => UDP-L-Ara4FN. Reaction R07660. No gene is listed for this step.
5. UDP-L-Ara4FN => Undecaprenyl phosphate alpha-L-Ara4FN. UDP-L-Ara4FN + di-trans,poly-cis-Undecaprenyl phosphate <=> Undecaprenyl phosphate alpha-L-Ara4FN + UDP (R07661, EC 2.4.2.53). Catalysed by undecaprenyl-phosphate 4-deoxy-4-formamido-L-arabinose transferase: FGKAn22_09100.
6. Undecaprenyl phosphate alpha-L-Ara4FN => Undecaprenyl phosphate alpha-L-Ara4N. Undecaprenyl phosphate alpha-L-Ara4FN + H2O <=> Undecaprenyl phosphate alpha-L-Ara4N + Formate (R07662, EC 3.5.1.-). Catalysed by undecaprenyl phosphate-alpha-L-ara4FN deformylase: FGKAn22_09130.

GDP-DDmanHep biosynthesis, sedoheptulose-7P => GDP-DDmanHep (module M01028, partly present):
1. Sedoheptulose 7-phosphate <=> D-glycero-alpha-D-manno-Heptose 7-phosphate (R09769, EC 5.3.1.28). Catalysed by D-sedoheptulose 7-phosphate isomerase: gmhA.
2. D-glycero-alpha-D-manno-Heptose 7-phosphate => D-glycero-alpha-D-manno-Heptose 1,7-bisphosphate. Reaction R09770. No gene is listed for this step.
3. D-glycero-alpha-D-manno-Heptose 1,7-bisphosphate => D-glycero-alpha-D-manno-Heptose 1-phosphate. D-glycero-alpha-D-manno-Heptose 1,7-bisphosphate + H2O <=> D-glycero-alpha-D-manno-Heptose 1-phosphate + Orthophosphate (R09771, EC 3.1.3.83). Catalysed by D-glycero-D-manno-heptose 1,7-bisphosphate phosphatase: FGKAn22_19720.
4. D-glycero-alpha-D-manno-Heptose 1-phosphate => GDP-D-glycero-alpha-D-manno-heptose. Reaction R09772. No gene is listed for this step.

UDP-GalNAcA biosynthesis, UDP-GlcNAc => UDP-GalNAcA (module M01036, partly present):
1. UDP-N-acetyl-alpha-D-glucosamine => UDP-N-acetyl-2-amino-2-deoxy-D-glucuronate. UDP-N-acetyl-alpha-D-glucosamine + 2 NAD+ + H2O <=> UDP-N-acetyl-2-amino-2-deoxy-D-glucuronate + 2 NADH + 2 H+ (R00421, EC 1.1.1.136). Catalysed by UDP-N-acetyl-D-glucosamine/UDP-N-acetyl-D-galactosamine dehydrogenase: capL (FGKAn22_23650).
2. UDP-N-acetyl-2-amino-2-deoxy-D-glucuronate <=> UDP-N-acetyl-D-galactosaminuronic acid. Reaction R08706. No gene is listed for this step.
3. From the substrate of step 1: UDP-N-acetyl-alpha-D-glucosamine => UDP-N-acetyl-D-galactosamine. Reaction R00418. No gene is listed for this step.
4. UDP-N-acetyl-D-galactosamine => UDP-N-acetyl-D-galactosaminuronic acid. UDP-N-acetyl-D-galactosamine + 2 NAD+ + H2O <=> UDP-N-acetyl-D-galactosaminuronic acid + 2 NADH + 2 H+ (R06894, EC 1.1.1.-). Catalysed by UDP-N-acetyl-D-glucosamine/UDP-N-acetyl-D-galactosamine dehydrogenase: capL.

UDP-QuiNAc biosynthesis, UDP-GlcNAc => UDP-QuiNAc (module M01009, partly present):
1. UDP-N-acetyl-alpha-D-glucosamine => UDP-2-acetamido-4-dehydro-2,6-dideoxyglucose. Reaction R10266. No gene is listed for this step.
2. UDP-2-acetamido-4-dehydro-2,6-dideoxyglucose => UDP-2-acetamido-2,6-dideoxy-alpha-D-glucose. UDP-2-acetamido-4-dehydro-2,6-dideoxyglucose + NADPH + H+ <=> UDP-2-acetamido-2,6-dideoxy-alpha-D-glucose + NADP+ (R12556, EC 1.1.1.426). Catalysed by UDP-N-acetyl-alpha-D-quinovosamine dehydrogenase: FGKAn22_23250. Alternatively: UDP-2-acetamido-4-dehydro-2,6-dideoxyglucose + NADH + H+ <=> UDP-2-acetamido-2,6-dideoxy-alpha-D-glucose + NAD+ (R12760, EC 1.1.1.426). Catalysed by UDP-N-acetyl-alpha-D-quinovosamine dehydrogenase: FGKAn22_23250.

Further reactions:
UDP-N-acetyl-alpha-D-glucosamine => UDP-2-acetamido-2,6-dideoxy-beta-L-arabino-hexos-4-ulose. UDP-N-acetyl-alpha-D-glucosamine <=> UDP-2-acetamido-2,6-dideoxy-beta-L-arabino-hexos-4-ulose + H2O (R09697, EC 4.2.1.115). Catalysed by UDP-N-acetylglucosamine 4,6-dehydratase: rkpL (FGKAn22_23550).
D-Glucose 1-phosphate <=> UDP-glucose. UTP + D-Glucose 1-phosphate <=> Diphosphate + UDP-glucose (R00289, EC 2.7.7.9). Catalysed by UTP--glucose-1-phosphate uridylyltransferase: galU (FGKAn22_09940).
N-Acetyl-alpha-D-glucosamine 1-phosphate => UDP-N-acetyl-alpha-D-glucosamine. UTP + N-Acetyl-alpha-D-glucosamine 1-phosphate <=> Diphosphate + UDP-N-acetyl-alpha-D-glucosamine (R00416, EC 2.7.7.23). Catalysed by bifunctional UDP-N-acetylglucosamine pyrophosphorylase / glucosamine-1-phosphate N-acetyltransferase: glmU (FGKAn22_24120).

Compounds on the reference map, across all species:
UDP-glucose; UDP-N-acetyl-alpha-D-glucosamine; UDP-alpha-D-galactose; D-Fructose 6-phosphate; GDP-mannose; D-Glucose 1-phosphate; CMP-N-acetylneuraminate; UDP-glucuronate; UDP-N-acetyl-D-galactosamine; N-Acetylneuraminate; D-Mannose 6-phosphate; GDP-L-fucose; CDP-glucose; UDP-D-galacturonate; D-Mannose 1-phosphate; N-Acetyl-D-mannosamine; dTDP-4-dehydro-beta-L-rhamnose; dTDP-glucose; UDP-N-acetyl-D-mannosamine; CDP-4-dehydro-6-deoxy-D-glucose; GDP-4-dehydro-6-deoxy-D-mannose; CDP-abequose; UDP-L-iduronate; GDP-6-deoxy-D-talose; GDP-6-deoxy-D-mannose; dTDP-6-deoxy-beta-L-talose; dTDP-L-rhamnose; CDP-3,6-dideoxy-D-glucose; CDP-3,6-dideoxy-D-mannose; UDP-alpha-D-galactofuranose; dTDP-4-amino-4,6-dideoxy-D-glucose; CDP-4-dehydro-3,6-dideoxy-D-glucose; dTDP-4-amino-4,6-dideoxy-D-galactose; N-Acetyl-alpha-D-glucosamine 1-phosphate; UDP-N-acetyl-2-amino-2-deoxy-D-glucuronate; UDP-2-acetamido-4-dehydro-2,6-dideoxyglucose; UDP-2-acetamido-4-amino-2,4,6-trideoxy-alpha-D-glucose; dTDP-4-acetamido-4,6-dideoxy-D-glucose; UDP-N-acetyl-D-mannosaminouronate; dTDP-D-fucose; dTDP-4-oxo-6-deoxy-D-glucose; dTDP-3-oxo-6-deoxy-D-glucose; dTDP-3-amino-3,6-dideoxy-D-glucose; UDP-N-acetyl-D-galactosaminuronic acid; CDP-4-dehydro-3,6-dideoxy-D-glucose epimer; CDP-ascarylose; UDP-2,3-diacetamido-2,3-dideoxy-alpha-D-glucuronate; UDP-2,3-diacetamido-2,3-dideoxy-alpha-D-mannuronate; UDP-2-acetamido-2,6-dideoxy-beta-L-arabino-hexos-4-ulose; dTDP-3-amino-3,6-dideoxy-alpha-D-galactopyranose; dTDP-3-dehydro-6-deoxy-alpha-D-galactopyranose; UDP-4-amino-4,6-dideoxy-N-acetyl-beta-L-altrosamine; UDP-2,4-bis(acetamido)-2,4,6-trideoxy-beta-L-altropyranose; 2,4-Bis(acetamido)-2,4,6-trideoxy-beta-L-altropyranose; Pseudaminic acid; CMP-pseudaminic acid; dTDP-3-acetamido-3,6-dideoxy-alpha-D-galactopyranose; UDP-2-acetamido-3-amino-2,3-dideoxy-alpha-D-glucuronate; UDP-2-acetamido-2-deoxy-alpha-D-ribo-hex-3-uluronate; dTDP-4-acetamido-4,6-dideoxy-alpha-D-galactose; GDP-4-dehydro-3,6-dideoxy-alpha-D-mannose; GDP-beta-L-colitose; GDP-4-amino-4,6-dideoxy-alpha-D-mannose; GDP-4-acetamido-4,6-dideoxy-alpha-D-mannose; dTDP-alpha-D-fucofuranose; UDP-2-acetamido-2,6-dideoxy-beta-L-talose; UDP-2-acetamido-2,6-dideoxy-beta-L-lyxo-4-hexulose; UDP-N-acetyl-beta-L-fucosamine; UDP-2-acetamido-2-deoxy-alpha-D-galacturonamide; UDP-2,3-dideoxy-2-acetamido-3-acetamidino-alpha-D-mannuronic acid; UDP-2-acetamido-4-(D-alanylamino)-2,4,6-trideoxy-alpha-D-glucopyranose; UDP-2-acetamido-4-(D-alanylamino)-2,4,6-trideoxy-alpha-D-mannopyranose; 2-Acetamido-4-(D-alanylamino)-2,4,6-trideoxy-D-mannopyranose; 5-N-Acetyl-7-N-(D-alanyl)-legionaminic acid; CMP-5-N-acetyl-7-N-(D-alanyl)-legionaminic acid; UDP-2,4-diacetamido-2,4,6-trideoxy-beta-L-idose; UDP-2,4-diacetamido-2,4,6-trideoxy-beta-L-gulose; 2,4-Diacetamido-2,4,6-trideoxy-beta-L-gulose; 5,7-Diacetamido-3,5,7,9-tetradeoxy-L-glycero-D-galacto-non-2-ulosonic acid; CMP-5,7-diacetamido-3,5,7,9-tetradeoxy-L-glycero-D-galacto-non-2-ulosonic acid; dTDP-3-acetamido-3,6-dideoxy-alpha-D-glucose; UDP-2-acetamido-2,6-dideoxy-beta-L-mannose; UDP-2-acetamido-2,6-dideoxy-beta-L-glucose; UDP-2-acetamido-2,6-dideoxy-alpha-D-galactose; UDP-2-acetamido-2,6-dideoxy-alpha-D-glucose; UDP-2,6-dideoxy-2-acetamidino-beta-L-galactose; UDP-4-amino-4,6-dideoxy-N-acetyl-beta-L-idosamine; GDP-N-formyl-alpha-D-perosamine; UDP-2-acetamido-4-amino-2,4,6-trideoxy-D-galactose; UDP-2-acetamido-2-deoxy-L-altruronic acid

Modules complete in this genome:
CMP-KDO biosynthesis, ribulose-5P => CMP-KDO (M00063)
ADP-LDmanHep biosynthesis, sedoheptulose-7P => ADP-LDmanHep (M00064)
dTDP-L-Rha biosynthesis, Glc-1P => dTDP-L-Rha (M00793)
UDP-ManNAcA biosynthesis, UDP-GlcNAc => UDP-ManNAcA (M01014)

Related pathways:
Amino sugar and nucleotide sugar metabolism
